Organism: Labrys KNU-23, genome GCF_008330945.1 (Alphaproteobacteria); 5 of 5 orthologous groups of one pathway present.

- GcvP1, Glycine cleavage system protein P (pyridoxal-binding), N-terminal domain (COG0403; EC 1.4.4.2): FZC33_RS04595 (WP_149249793.1, 948 aa), FZC33_RS27825 (WP_149254084.1, 446 aa)
- GcvP2, Glycine cleavage system protein P (pyridoxal-binding), C-terminal domain (COG1003; EC 1.4.4.2): FZC33_RS04595 (WP_149249793.1, 948 aa), FZC33_RS27820 (WP_187829597.1, 521 aa)
- GcvT, Glycine cleavage system protein T (aminomethyltransferase) (COG0404; EC 2.1.2.10): FZC33_RS04585 (WP_149249791.1, 385 aa), FZC33_RS05135 (WP_149249885.1, 806 aa), FZC33_RS07610 (WP_149250323.1, 813 aa), FZC33_RS13500 (WP_149251520.1, 993 aa), FZC33_RS17225 (WP_149252174.1, 803 aa), FZC33_RS18025 (WP_149252305.1, 853 aa), FZC33_RS19175 (WP_149252520.1, 808 aa), FZC33_RS21010 (WP_149252844.1, 1001 aa), FZC33_RS22005 (WP_149253023.1, 814 aa), FZC33_RS26180 (WP_246683673.1, 378 aa), FZC33_RS26185 (WP_149253788.1, 757 aa), FZC33_RS27835 (WP_149254086.1, 383 aa)
- GcvH, Glycine cleavage system protein H (lipoate-binding) (COG0509): FZC33_RS04590 (WP_149249792.1, 120 aa), FZC33_RS27830 (WP_149254085.1, 123 aa)
- Lpd, Dihydrolipoyl dehydrogenase (COG1249; EC 1.8.1.4): FZC33_RS05070 (WP_149249878.1, 661 aa), FZC33_RS09605 (WP_149250655.1, 689 aa), FZC33_RS14585 (WP_149251714.1, 460 aa), FZC33_RS17305 (WP_149252189.1, 462 aa), FZC33_RS25600 (WP_149253680.1, 466 aa), FZC33_RS30145 (WP_149254501.1, 453 aa), FZC33_RS33200 (WP_149255023.1, 479 aa)

Pathway or system: Glycine cleavage.
